A KEGG organism pathway
Organism: Pseudarthrobacter psychrotolerans (Prokaryotes > Bacteria > Actinomycetota > Pseudarthrobacter)
Derived from the reference map by orthology, which does not show that the pathway is active here.

## Reaction sequence 1
1) 5-Phospho-alpha-D-ribose 1-diphosphate <=> 1-(5-Phospho-D-ribosyl)-ATP. 1-(5-Phospho-D-ribosyl)-ATP + Diphosphate <=> ATP + 5-Phospho-alpha-D-ribose 1-diphosphate (R01071, EC 2.4.2.17). Catalysed by ATP phosphoribosyltransferase: GU243_02880.
2) 1-(5-Phospho-D-ribosyl)-ATP => Phosphoribosyl-AMP. 1-(5-Phospho-D-ribosyl)-ATP + H2O <=> Phosphoribosyl-AMP + Diphosphate (R04035, EC 3.6.1.31). Catalysed by phosphoribosyl-ATP pyrophosphohydrolase: GU243_02875.
3) Phosphoribosyl-AMP => 5-(5-Phospho-D-ribosylaminoformimino)-1-(5-phosphoribosyl)-imidazole-4-carboxamide. Phosphoribosyl-AMP + H2O <=> 5-(5-Phospho-D-ribosylaminoformimino)-1-(5-phosphoribosyl)-imidazole-4-carboxamide (R04037, EC 3.5.4.19). Catalysed by phosphoribosyl-AMP cyclohydrolase: hisI (GU243_02895).
4) 5-(5-Phospho-D-ribosylaminoformimino)-1-(5-phosphoribosyl)-imidazole-4-carboxamide <=> N-(5'-Phospho-D-1'-ribulosylformimino)-5-amino-1-(5''-phospho-D-ribosyl)-4-imidazolecarboxamide (R04640, EC 5.3.1.16). Catalysed by phosphoribosyl isomerase A: priA (GU243_01745).
5) N-(5'-Phospho-D-1'-ribulosylformimino)-5-amino-1-(5''-phospho-D-ribosyl)-4-imidazolecarboxamide => D-erythro-1-(Imidazol-4-yl)glycerol 3-phosphate. N-(5'-Phospho-D-1'-ribulosylformimino)-5-amino-1-(5''-phospho-D-ribosyl)-4-imidazolecarboxamide + L-Glutamine <=> D-erythro-1-(Imidazol-4-yl)glycerol 3-phosphate + 1-(5'-Phosphoribosyl)-5-amino-4-imidazolecarboxamide + L-Glutamate (R04558, EC 4.3.2.10). Catalysed by imidazole glycerol-phosphate synthase subunit HisH: hisH (GU243_01740).
6) D-erythro-1-(Imidazol-4-yl)glycerol 3-phosphate => 3-(Imidazol-4-yl)-2-oxopropyl phosphate. D-erythro-1-(Imidazol-4-yl)glycerol 3-phosphate <=> 3-(Imidazol-4-yl)-2-oxopropyl phosphate + H2O (R03457, EC 4.2.1.19). Catalysed by imidazoleglycerol-phosphate dehydratase: hisB (GU243_01735).
7) 3-(Imidazol-4-yl)-2-oxopropyl phosphate <=> L-Histidinol phosphate. L-Histidinol phosphate + 2-Oxoglutarate <=> 3-(Imidazol-4-yl)-2-oxopropyl phosphate + L-Glutamate (R03243, EC 2.6.1.9). Catalysed by histidinol-phosphate aminotransferase: GU243_01730, GU243_16470, hisC (GU243_21400).
8) L-Histidinol phosphate => L-Histidinol. L-Histidinol phosphate + H2O <=> L-Histidinol + Orthophosphate (R03013, EC 3.1.3.15). Catalysed by histidinol-phosphatase: hisN (GU243_07340).
9) L-Histidinol => L-Histidinal. L-Histidinol + NAD+ <=> L-Histidinal + NADH + H+ (R03012, EC 1.1.1.23). Catalysed by histidinol dehydrogenase: hisD (GU243_02330).
10) L-Histidinal => L-Histidine. L-Histidinal + H2O + NAD+ <=> L-Histidine + NADH + H+ (R01163, EC 1.1.1.23). Catalysed by histidinol dehydrogenase: hisD.

## Reaction sequence 2 (genes listed for only part of it)
1) L-Histidine => Urocanate. L-Histidine <=> Urocanate + Ammonia (R01168, EC 4.3.1.3). Catalysed by histidine ammonia-lyase: GU243_03570, hutH (GU243_18465).
2) Urocanate => 4-Imidazolone-5-propanoate. 4-Imidazolone-5-propanoate <=> Urocanate + H2O (R02914, EC 4.2.1.49). Catalysed by urocanate hydratase: GU243_18460.
3) 4-Imidazolone-5-propanoate => N-Formimino-L-glutamate. Reaction R02288. No gene is listed for this step.
4) N-Formimino-L-glutamate => N-Formyl-L-glutamate. Reaction R02286. No gene is listed for this step.
5) N-Formyl-L-glutamate => L-Glutamate. Reaction R00525. No gene is listed for this step.
* Alternative to steps 4-5: N-Formimino-L-glutamate => L-Glutamate. N-Formimino-L-glutamate + H2O <=> L-Glutamate + Formamide (R02285, EC 3.5.3.8). Catalysed by formiminoglutamase: hutG (GU243_13065), hutG (GU243_18510).

## Further reactions
* Imidazole-4-acetaldehyde => Imidazole-4-acetate. Imidazole-4-acetaldehyde + NAD+ + H2O <=> Imidazole-4-acetate + NADH + H+ (R04065, EC 1.2.1.3). Catalysed by aldehyde dehydrogenase (NAD+): GU243_13515.

The pathway described above: Histidine metabolism - Pseudarthrobacter psychrotolerans
KEGG pathway psey00340
Class: Metabolism > Amino acid metabolism
